A KEGG organism pathway
Organism: Vibrio scophthalmi (Prokaryotes > Bacteria > other Gammaproteobacteria > Vibrio)
Projected from a reference pathway through KEGG orthologs, so not all of it need apply to this organism.

Reaction sequence 1
1) L-Aspartate => Iminoaspartate. L-Aspartate + Oxygen <=> Iminoaspartate + Hydrogen peroxide (R00481, EC 1.4.3.16). Catalysed by L-aspartate oxidase: nadB (VSVS12_02656).
2) Iminoaspartate => Quinolinate. Quinolinate + 2 H2O + Orthophosphate <=> Iminoaspartate + Glycerone phosphate (R04292, EC 2.5.1.72). Catalysed by quinolinate synthase: nadA (VSVS12_02138).
3) Quinolinate => Nicotinate D-ribonucleotide. Nicotinate D-ribonucleotide + Diphosphate + CO2 <=> Quinolinate + 5-Phospho-alpha-D-ribose 1-diphosphate (R03348, EC 2.4.2.19). Catalysed by nicotinate-nucleotide pyrophosphorylase (carboxylating): nadC (VSVS12_00660).
4) Nicotinate D-ribonucleotide <=> Deamino-NAD+. ATP + Nicotinate D-ribonucleotide <=> Diphosphate + Deamino-NAD+ (R03005, EC 2.7.7.18). Catalysed by nicotinate-nucleotide adenylyltransferase: nadD (VSVS12_04277).
5) Deamino-NAD+ => NAD+. ATP + Deamino-NAD+ + Ammonia <=> AMP + Diphosphate + NAD+ (R00189, EC 6.3.1.5). Catalysed by NAD+ synthase: nadE (VSVS12_04278).

Further reactions
* Succinate semialdehyde => Succinate. Succinate semialdehyde + NAD+ + H2O <=> Succinate + NADH + H+ (R00713, EC 1.2.1.16). Catalysed by succinate-semialdehyde dehydrogenase / glutarate-semialdehyde dehydrogenase: gabD (VSVS12_04166).
* Succinate semialdehyde => Succinate. Succinate semialdehyde + NADP+ + H2O <=> Succinate + NADPH + H+ (R00714, EC 1.2.1.16, 1.2.1.79). Catalysed by succinate-semialdehyde dehydrogenase / glutarate-semialdehyde dehydrogenase: gabD.
* Nicotinate D-ribonucleotide => Nicotinate D-ribonucleoside. Nicotinate D-ribonucleotide + H2O <=> Nicotinate D-ribonucleoside + Orthophosphate (R03346, EC 3.1.3.5). Catalysed by 5'-nucleotidase: VSVS12_03920; 5'/3'-nucleotidase: surE (VSVS12_02779); 5'-nucleotidase / UDP-sugar diphosphatase: ushA (VSVS12_01013).
* Nicotinate D-ribonucleoside <=> Nicotinate. Nicotinate D-ribonucleoside + Orthophosphate <=> Nicotinate + alpha-D-Ribose 1-phosphate + H+ (R02295, EC 2.4.2.1). Catalysed by purine-nucleoside phosphorylase: deoD (VSVS12_02533), VSVS12_04364.
* Deamino-NAD+ => Nicotinate D-ribonucleotide. Deamino-NAD+ + H2O <=> AMP + Nicotinate D-ribonucleotide (R03004, EC 3.6.1.22, 3.6.1.9). Catalysed by NAD+ diphosphatase: nudC (VSVS12_02933); nucleoside triphosphate diphosphatase: mazG (VSVS12_02641).
* NAD+ => Nicotinamide D-ribonucleotide. NAD+ + H2O <=> AMP + Nicotinamide D-ribonucleotide (R00103, EC 3.6.1.22, 3.6.1.9). Catalysed by NAD+ diphosphatase: nudC; nucleoside triphosphate diphosphatase: mazG.
* Nicotinamide D-ribonucleotide <=> NAD+. ATP + Nicotinamide D-ribonucleotide <=> Diphosphate + NAD+ (R00137, EC 2.7.7.18). Catalysed by nicotinate-nucleotide adenylyltransferase: nadD.
* NAD+ => NADP+. ATP + NAD+ <=> ADP + NADP+ (R00104, EC 2.7.1.23). Catalysed by NAD+ kinase: ppnK (VSVS12_02419).
* NAD+ <=> NADP+. NADPH + NAD+ <=> NADP+ + NADH (R00112, EC 1.6.1.1). Catalysed by NAD(P) transhydrogenase: sthA (VSVS12_00001).
* NAD+ => Nicotinamide. NAD+ + Histone N6-acetyl-L-lysine + H2O <=> Nicotinamide + Histone-L-lysine + O-Acetyl-ADP-ribose + H+ (R10633, EC 2.3.1.286). Catalysed by NAD-dependent protein deacetylase/lipoamidase: npdA (VSVS12_01701).
* NAD+ => Nicotinamide. NAD+ + Protein N6-acetyl-L-lysine + H2O <=> Nicotinamide + Protein lysine + O-Acetyl-ADP-ribose + H+ (R10634, EC 2.3.1.286). Catalysed by NAD-dependent protein deacetylase/lipoamidase: npdA.
* NAD+ <=> NADP+. NADPH + NAD+ + H+ <=> NADP+ + NADH + H+ (R13176, EC 7.1.1.1). Catalysed by proton-translocating NAD(P)+ transhydrogenase subunit alpha: VSVS12_03874; proton-translocating NAD(P)+ transhydrogenase subunit beta: pntB (VSVS12_03875).
* Nicotinamide D-ribonucleotide => Nicotinate D-ribonucleotide. Nicotinamide D-ribonucleotide + H2O <=> Nicotinate D-ribonucleotide + Ammonia (R02322, EC 3.5.1.42). Catalysed by nicotinamide-nucleotide amidase: VSVS12_02760.
* Nicotinamide D-ribonucleotide => Nicotinamide-beta-riboside. Nicotinamide D-ribonucleotide + H2O <=> Nicotinamide-beta-riboside + Orthophosphate (R02323, EC 3.1.3.5). Catalysed by 5'-nucleotidase: VSVS12_03920; 5'/3'-nucleotidase: surE; 5'-nucleotidase / UDP-sugar diphosphatase: ushA.
* Nicotinamide-beta-riboside <=> Nicotinamide. Nicotinamide-beta-riboside + Orthophosphate <=> Nicotinamide + alpha-D-Ribose 1-phosphate (R02294, EC 2.4.2.1). Catalysed by purine-nucleoside phosphorylase: deoD, VSVS12_04364.

The pathway described above: Nicotinate and nicotinamide metabolism - Vibrio scophthalmi
KEGG pathway vsc00760
Class: Metabolism > Metabolism of cofactors and vitamins

Modules complete in this genome
* NAD biosynthesis, aspartate => quinolinate => NAD (M00115)
